Organism: Pelotomaculum schinkii. Proteins placed by automatic annotation (unreviewed entries).

Sub-pathway: S-adenosylmethioninamine from S-adenosyl-L-methionine
Step 1 of 1: adenosylmethionine decarboxylase (EC 4.1.1.50). Genes: speH (Psch_00623, A0A4Y7REE8)
  S-adenosyl-L-methionine + H(+) = S-adenosyl 3-(methylsulfanyl)propylamine + CO2 [RHEA:15981]

Pathway: S-adenosylmethioninamine biosynthesis (amine and polyamine biosynthesis) in Pelotomaculum schinkii.
